EMBL GEMs Bizionia argentinensis JUB59: Valine, leucine, and isoleucine metabolism
Organism: Bizionia argentinensis JUB59
8 reactions and 6 genes.
The model file names no subsystems; reactions are grouped by the subsystem or pathway that their identifiers have in BiGG, VMH, KEGG or MetaCyc, so a group may be only a fragment of its pathway.

1. 3-hydroxyisobutyryl-CoA hydrolase (3HBCOAHL), EC 3.1.2.4
   H2O + (S)-3-Hydroxyisobutyryl-CoA -> CoA + H+ + 3-Hydroxy-2-methylpropanoate  (cytosol)

2. Acyl CoA dehydrogenase  isobutyryl CoA (ACOADH2), EC 1.3.99.2
   O2 + 2 Isobutyryl-CoA -> 2 H2O + 2 2-Methylprop-2-enoyl-CoA  (cytosol)
   Genes: WP_008634762.1 or WP_008636149.1

3. Isoleucine transaminase (ILETA), EC 2.6.1.42
   2-Oxoglutarate + L-Isoleucine <-> (S)-3-Methyl-2-oxopentanoate + L-Glutamate  (cytosol)
   Genes: WP_008636392.1 or WP_008638212.1

4. Leucine transaminase (LEUTA), EC 2.6.1.67
   2-Oxoglutarate + L-Leucine <-> 4-Methyl-2-oxopentanoate + L-Glutamate  (cytosol)
   Genes: WP_008636392.1 or WP_008638212.1

5. L leucine dehydrogenase (LLEUDr), EC 1.4.1.9
   H2O + L-Leucine + NAD+ <-> 4-Methyl-2-oxopentanoate + H+ + NADH + Ammonium  (cytosol)
   Genes: WP_008635475.1

6. Valine transaminase (VALTA), EC 2.6.1.6
   2-Oxoglutarate + L-Valine <-> 3-Methyl-2-oxobutanoate + L-Glutamate  (cytosol)
   Genes: WP_008636392.1 or WP_008638212.1

7. Valine dehydrogenase (VALDHr), EC 1.4.1.23, 1.4.1.9
   H2O + NAD+ + L-Valine <-> 3-Methyl-2-oxobutanoate + H+ + NADH + Ammonium  (cytosol)
   Genes: WP_008635475.1

8. L-threonine deaminase (THRD_L), EC 4.3.1.19
   L-Threonine -> 2-Oxobutanoate + Ammonium  (cytosol)
   Genes: WP_008634241.1

Genes: WP_008634762.1, WP_008636149.1, WP_008636392.1, WP_008638212.1, WP_008635475.1, WP_008634241.1